Glycerophospholipid metabolism in Actinopolyspora biskrensis

Class: Membrane lipid metabolism. Proteins placed by automatic annotation (unreviewed entries).

Member: glycerol-3-phosphate dehydrogenase [NAD(P)(+)] (EC 1.1.1.94); glycerol-3-phosphate dehydrogenase (NAD(+)) (EC 1.1.1.8). Genes: gpsA (FHR84_004430, A0A852ZC25)
  sn-glycerol 3-phosphate + NAD(+) = dihydroxyacetone phosphate + NADH + H(+) [RHEA:11092]
  sn-glycerol 3-phosphate + NADP(+) = dihydroxyacetone phosphate + NADPH + H(+) [RHEA:11096]
